Cyanoamino acid metabolism - Streptomyces decoyicus
KEGG pathway sdw00460
Organism: Streptomyces decoyicus (Prokaryotes > Bacteria > Actinomycetota > Streptomyces)
Projected from a reference pathway through KEGG orthologs, so not all of it need apply to this organism.
Class: Metabolism > Metabolism of other amino acids

## Reactions
- 3-Cyano-L-alanine => gamma-Glutamyl-beta-cyanoalanine. 3-Cyano-L-alanine + L-Glutamate <=> gamma-Glutamyl-beta-cyanoalanine + H2O (R03970, EC 2.3.2.2). Catalysed by gamma-glutamyltranspeptidase / glutathione hydrolase: ggt (K7C20_29890), K7C20_30010, ggt (K7C20_35965).
- 3-Aminopropiononitrile => gamma-Glutamyl-beta-aminopropiononitrile. 3-Aminopropiononitrile + L-Glutamate <=> gamma-Glutamyl-beta-aminopropiononitrile + H2O (R03971, EC 2.3.2.2). Catalysed by gamma-glutamyltranspeptidase / glutathione hydrolase: ggt, K7C20_30010.
- Dhurrin => (S)-4-Hydroxymandelonitrile. Dhurrin + H2O <=> (S)-4-Hydroxymandelonitrile + beta-D-Glucose (R10035, EC 3.2.1.21). Catalysed by beta-glucosidase: K7C20_11705; beta-glucosidase: K7C20_33610, K7C20_12280, K7C20_15060.
- Glycine <=> L-Serine. 5,10-Methylenetetrahydrofolate + Glycine + H2O <=> Tetrahydrofolate + L-Serine (R00945, EC 2.1.2.1). Catalysed by glycine hydroxymethyltransferase: K7C20_23030, K7C20_25300, K7C20_25830.
- Prunasin => Mandelonitrile. Prunasin + H2O <=> Mandelonitrile + D-Glucose (R02558, EC 3.2.1.21). Catalysed by beta-glucosidase: K7C20_11705; beta-glucosidase: K7C20_33610, K7C20_12280, K7C20_15060.
- Amygdalin => Prunasin. Prunasin + D-Glucose <=> Amygdalin + H2O (R02985, EC 3.2.1.21). Catalysed by beta-glucosidase: K7C20_11705; beta-glucosidase: K7C20_33610, K7C20_12280, K7C20_15060.
- Lotaustralin => (2R)-2-Hydroxy-2-methylbutanenitrile. Lotaustralin + H2O <=> (2R)-2-Hydroxy-2-methylbutanenitrile + beta-D-Glucose (R10039, EC 3.2.1.21). Catalysed by beta-glucosidase: K7C20_11705; beta-glucosidase: K7C20_33610, K7C20_12280, K7C20_15060.
- Linamarin => Acetone cyanohydrin. Linamarin + H2O <=> Acetone cyanohydrin + beta-D-Glucose (R10040, EC 3.2.1.21). Catalysed by beta-glucosidase: K7C20_11705; beta-glucosidase: K7C20_33610, K7C20_12280, K7C20_15060.
